Organism: Oryza brachyantha
Source: MapMan bin assignment (PLAZA 5.0)

Genes assigned to this bin (1):
- LOC102703715 (probable protein arginine N-methyltransferase 1)

MapMan bin: Chromatin organisation > post-translational histone modification > histone arginine methylation > histone methylase (PRMT1)
Identifier: 12.3.4.1
Parent bin: Chromatin organisation > post-translational histone modification > histone arginine methylation
